Pyrimidine biosynthesis in Paludisphaera borealis PX4

Genome GCF_001956985.1 (Planctomycetota); 9 of 10 orthologous groups present.

- PyrB, Asparta (COG0540; Hte carbamoyltransferase, catalytic subunit): BSF38_RS22795 (WP_083713283.1, 341 aa)
- AllB, Dihydroorotase (COG0044; EC 3.5.2.3): BSF38_RS22800 (WP_076349426.1, 442 aa)
- PyrD, Dihydroorotate dehydrogenase (COG0167; EC 1.3.5.2): BSF38_RS13815 (WP_076346486.1, 306 aa)
- PyrE, Orotate phosphoribosyltransferase (COG0461; EC 2.4.2.10): BSF38_RS11950 (WP_076345869.1, 193 aa)
- PyrF, Orotidine-5'-phosphate decarboxylase (COG0284; EC 4.1.1.23): BSF38_RS07795 (WP_076344504.1, 312 aa)
- Adk, Adenylate kinase (COG0563; EC 2.7.4.3): BSF38_RS20860 (WP_076348874.1, 213 aa)
- PyrH, Uridylate kinase (COG0528; EC 2.7.4.22): BSF38_RS21735 (WP_076349171.1, 257 aa)
- Ndk, Nucleoside diphosphate kinase (COG0105; EC 2.7.4.6): BSF38_RS02190 (WP_076343251.1, 151 aa)
- PyrG, CTP synthase (UTP-ammonia lyase) (COG0504; EC 6.3.4.2): BSF38_RS10300 (WP_076345333.1, 551 aa)
Not found in this genome: PyrC (COG0418)
